# Methane metabolism - Kitasatospora aureofaciens
KEGG pathway kau00680
Organism: Kitasatospora aureofaciens (Prokaryotes > Bacteria > Actinomycetota > Kitasatospora)
Derived from the reference map by orthology, which does not show that the pathway is active here.
Class: Metabolism > Energy metabolism

Serine biosynthesis, glycerate-3P => serine (module M00020, complete in this genome)
(1) 3-Phospho-D-glycerate => 3-Phosphonooxypyruvate. 3-Phospho-D-glycerate + NAD+ <=> 3-Phosphonooxypyruvate + NADH + H+ (R01513, EC 1.1.1.95). Catalysed by D-3-phosphoglycerate dehydrogenase / 2-oxoglutarate reductase: B6264_06435.
(2) 3-Phosphonooxypyruvate => O-Phospho-L-serine. O-Phospho-L-serine + 2-Oxoglutarate <=> 3-Phosphonooxypyruvate + L-Glutamate (R04173, EC 2.6.1.52). Catalysed by phosphoserine aminotransferase: B6264_09345.
(3) O-Phospho-L-serine => L-Serine. O-Phospho-L-serine + H2O <=> L-Serine + Orthophosphate (R00582, EC 3.1.3.3). Catalysed by phosphoserine phosphatase: B6264_03760.

F420 biosynthesis, archaea (module M00378, partly present)
(1) 5-Amino-6-(1-D-ribitylamino)uracil => 5-Amino-5-(4-hydroxybenzyl)-6-(D-ribitylimino)-5,6-dihydrouracil. 5-Amino-6-(1-D-ribitylamino)uracil + L-Tyrosine + S-Adenosyl-L-methionine <=> 5-Amino-5-(4-hydroxybenzyl)-6-(D-ribitylimino)-5,6-dihydrouracil + Iminoglycine + L-Methionine + 5'-Deoxyadenosine (R12161, EC 2.5.1.147). Catalysed by FO synthase: fbiC (B6264_08870).
(2) 5-Amino-5-(4-hydroxybenzyl)-6-(D-ribitylimino)-5,6-dihydrouracil => 7,8-Didemethyl-8-hydroxy-5-deazariboflavin. 5-Amino-5-(4-hydroxybenzyl)-6-(D-ribitylimino)-5,6-dihydrouracil + S-Adenosyl-L-methionine <=> 7,8-Didemethyl-8-hydroxy-5-deazariboflavin + Ammonia + L-Methionine + 5'-Deoxyadenosine (R12162, EC 4.3.1.32). Catalysed by FO synthase: fbiC.
(3) New starting compound: (2S)-2-Phospholactate => (2S)-Lactyl-2-diphospho-5'-guanosine. (2S)-2-Phospholactate + GTP <=> (2S)-Lactyl-2-diphospho-5'-guanosine + Diphosphate (R09397, EC 2.7.7.68). Catalysed by 2-phospho-L-lactate/phosphoenolpyruvate guanylyltransferase: B6264_06285.
(4) (2S)-Lactyl-2-diphospho-5'-guanosine + 7,8-Didemethyl-8-hydroxy-5-deazariboflavin => Coenzyme F420-0. 7,8-Didemethyl-8-hydroxy-5-deazariboflavin + (2S)-Lactyl-2-diphospho-5'-guanosine <=> Coenzyme F420-0 + GMP (R09398, EC 2.7.8.28). Catalysed by LPPG:FO 2-phospho-L-lactate transferase: B6264_15385.
(5) Coenzyme F420-0 => Coenzyme F420-1. Coenzyme F420-0 + GTP + L-Glutamate <=> Coenzyme F420-1 + GDP + Orthophosphate (R09399, EC 6.3.2.31). Catalysed by dehydro coenzyme F420 reductase / coenzyme F420-0:L-glutamate ligase / coenzyme F420-1:gamma-L-glutamate ligase: B6264_15380.
(6) Coenzyme F420-1 => Coenzyme F420. Coenzyme F420-1 + GTP + L-Glutamate <=> Coenzyme F420 + GDP + Orthophosphate (R09400, EC 6.3.2.34). Catalysed by dehydro coenzyme F420 reductase / coenzyme F420-0:L-glutamate ligase / coenzyme F420-1:gamma-L-glutamate ligase: B6264_15380.

Formaldehyde assimilation, ribulose monophosphate pathway (module M00345, partly present)
(1) D-Ribulose 5-phosphate + Formaldehyde => D-arabino-Hex-3-ulose 6-phosphate. Reaction R05338. No gene is listed for this step.
(2) D-arabino-Hex-3-ulose 6-phosphate => D-Fructose 6-phosphate. Reaction R05339. No gene is listed for this step.
(3) D-Fructose 6-phosphate => D-Fructose 1,6-bisphosphate. ATP + D-Fructose 6-phosphate <=> ADP + D-Fructose 1,6-bisphosphate (R00756, EC 2.7.1.11). Catalysed by ATP-dependent phosphofructokinase / diphosphate-dependent phosphofructokinase: B6264_27995, B6264_06250.
(4) D-Fructose 1,6-bisphosphate <=> D-Glyceraldehyde 3-phosphate. D-Fructose 1,6-bisphosphate <=> Glycerone phosphate + D-Glyceraldehyde 3-phosphate (R01068, EC 4.1.2.13). Catalysed by fructose-bisphosphate aldolase, class II: B6264_11870.

Further reactions
* Glycine => L-Serine. 5,10-Methylenetetrahydrofolate + Glycine + H2O <=> Tetrahydrofolate + L-Serine (R00945, EC 2.1.2.1). Catalysed by glycine hydroxymethyltransferase: B6264_06635, B6264_26770, B6264_07010, B6264_00635.
* 2-Phospho-D-glycerate <=> Phosphoenolpyruvate. 2-Phospho-D-glycerate <=> Phosphoenolpyruvate + H2O (R00658, EC 4.2.1.11). Catalysed by enolase 1/2/3: B6264_08450.
* Phosphoenolpyruvate => Oxaloacetate. Orthophosphate + Oxaloacetate <=> H2O + Phosphoenolpyruvate + CO2 (R00345, EC 4.1.1.31). Catalysed by phosphoenolpyruvate carboxylase: B6264_08520.
* Oxaloacetate => (S)-Malate. (S)-Malate + NAD+ <=> Oxaloacetate + NADH + H+ (R00342, EC 1.1.1.37). Catalysed by malate dehydrogenase: B6264_14800.
* Acetate <=> Acetyl phosphate. ATP + Acetate <=> ADP + Acetyl phosphate (R00315, EC 2.7.2.1). Catalysed by acetate kinase: B6264_06770.
* Acetyl phosphate <=> Acetyl-CoA. Acetyl-CoA + Orthophosphate <=> CoA + Acetyl phosphate (R00230, EC 2.3.1.8). Catalysed by phosphate acetyltransferase: B6264_06765.
* Acetate <=> Acetyl-CoA. ATP + Acetate + CoA <=> AMP + Diphosphate + Acetyl-CoA (R00235, EC 6.2.1.1). Catalysed by acetyl-CoA synthetase: B6264_12765, B6264_22150, B6264_22155.
* (2R)-3-Sulfolactate => 3-Sulfopyruvate. (2R)-3-Sulfolactate + NAD+ <=> 3-Sulfopyruvate + NADH + H+ (R07136, EC 1.1.1.37). Catalysed by malate dehydrogenase: B6264_14800.
* D-Fructose 1,6-bisphosphate => D-Fructose 6-phosphate. D-Fructose 1,6-bisphosphate + H2O <=> D-Fructose 6-phosphate + Orthophosphate (R00762, EC 3.1.3.11). Catalysed by fructose-1,6-bisphosphatase II: B6264_08125.
* L-Serine => 5,10-Methylenetetrahydromethanopterin. L-Serine + 5,6,7,8-Tetrahydromethanopterin <=> 5,10-Methylenetetrahydromethanopterin + Glycine + H2O (R09099, EC 2.1.2.1). Catalysed by glycine hydroxymethyltransferase: B6264_06635, B6264_26770, B6264_07010, B6264_00635.
* 2-Phospho-D-glycerate <=> 3-Phospho-D-glycerate (R01518, EC 5.4.2.11). Catalysed by 2,3-bisphosphoglycerate-dependent phosphoglycerate mutase: B6264_13200; 2,3-bisphosphoglycerate-dependent phosphoglycerate mutase: B6264_02750, B6264_26445.
* Phosphoenolpyruvate => Enolpyruvoyl-2-diphospho-5'-guanosine. Phosphoenolpyruvate + GTP <=> Enolpyruvoyl-2-diphospho-5'-guanosine + Diphosphate (R12646, EC 2.7.7.105). Catalysed by 2-phospho-L-lactate/phosphoenolpyruvate guanylyltransferase: B6264_06285.
* Enolpyruvoyl-2-diphospho-5'-guanosine + 7,8-Didemethyl-8-hydroxy-5-deazariboflavin => Dehydro coenzyme F420-0. Enolpyruvoyl-2-diphospho-5'-guanosine + 7,8-Didemethyl-8-hydroxy-5-deazariboflavin <=> GMP + Dehydro coenzyme F420-0 (R12648, EC 2.7.8.28). Catalysed by LPPG:FO 2-phospho-L-lactate transferase: B6264_15385.
* Dehydro coenzyme F420-0 => Coenzyme F420-0. Coenzyme F420-0 + FMN <=> Dehydro coenzyme F420-0 + Reduced FMN (R12720, EC 1.3.8.17). Catalysed by dehydro coenzyme F420 reductase / coenzyme F420-0:L-glutamate ligase / coenzyme F420-1:gamma-L-glutamate ligase: B6264_15380.
* Formaldehyde => Formate. Formaldehyde + NAD+ + H2O <=> Formate + NADH + H+ (R00604, EC 1.2.1.46). Catalysed by glutathione-independent formaldehyde dehydrogenase: B6264_24180.
* S-(Hydroxymethyl)glutathione => S-Formylglutathione. S-(Hydroxymethyl)glutathione + NAD+ <=> S-Formylglutathione + NADH + H+ (R06983, EC 1.1.1.284). Catalysed by S-(hydroxymethyl)glutathione dehydrogenase / alcohol dehydrogenase: B6264_18325.

Modules complete in this genome
* Serine biosynthesis, glycerate-3P => serine (M00020)
